Th1 and Th2 cell differentiation - Eptesicus fuscus (big brown bat)
KEGG pathway efus04658
Organism: Eptesicus fuscus (big brown bat) (Eukaryotes > Animals > Mammals > Chiroptera)
Projected from a reference pathway through KEGG orthologs, so not all of it need apply to this organism.
Class: Organismal Systems > Immune system

Immunity to different classes of microorganisms is orchestrated by separate lineages of effector T helper (TH)-cells, which differentiate from naive CD4+ precursor cells in response to cues provided by antigen presenting cells (APC) and include T helper type 1 (Th1) and Th2. Th1 cells are characterized by the transcription factor T-bet and signal transducer and activator of transcription (STAT) 4, and the production of IFN-gamma. These cells stimulate strong cell-mediated immune responses, particularly against intracellular pathogens. On the other hand, transcription factors like GATA-3 and STAT6 drive the generation of Th2 cells that produce IL-4, IL-5 and IL-13 and are necessary for inducing the humoral response to combat parasitic helminths (type 2 immunity) and isotype switching to IgG1 and IgE. The balance between Th1/Th2 subsets determines the susceptibility to disease states, where the improper development of Th2 cells can lead to allergy, while an overactive Th1 response can lead to autoimmunity.

Interactions and regulation (reference wiring, genes placed by orthology)
* DLL3/DLL4/DLL1 activates NOTCH3.
* NOTCH3 activates the complex of MAML3/MAML2/MAML1 + RBPJ/RBPJL and the complex of NFKB1 + RELA.
* The complex of NFKB1 + RELA induces expression of IFNG.
* The complex of MAML3/MAML2/MAML1 + RBPJ/RBPJL induces expression of TBX21.
* IFNG activates IFNGR1/IFNGR2.
* IFNGR1/IFNGR2 activates STAT1.
* IFNGR1/IFNGR2 binds JAK1/JAK2.
* STAT1 induces expression of TBX21, IFNG and IL12RB1/IL12RB2.
* IL12A/IL12B activates IL12RB1/IL12RB2.
* IL12RB1/IL12RB2 activates STAT4.
* IL12RB1/IL12RB2 binds JAK2 and TYK2.
* STAT4 induces expression of TBX21, IFNG and IL12RB1/IL12RB2.
* CD4 binds LCK.
* LCK activates 103299676 [ZAP70].
* 103299676 [ZAP70] activates LAT.
* LAT activates PLCG1.
* PLCG1 activates D-myo-Inositol 1,4,5-trisphosphate and Diacylglycerol.
* Diacylglycerol activates PRKCQ.
* PRKCQ indirectly activates CHUK/IKBKB/IKBKG.
* CHUK/IKBKB/IKBKG phosphorylates NFKBIB/NFKBIA/NFKBIE.
* Calcium cation activates PPP3CB group (PPP3CB, PPP3CC, PPP3CA, PPP3R2, PPP3R1).
* PPP3CB group activates NFATC2/NFATC1/NFATC3 by dephosphorylation.
* NFATC2/NFATC1/NFATC3 induces expression of TBX21, IFNG, IL12RB1/IL12RB2, GATA3, IL2RA, 114226821 [IL4R]/114228405 [IL4R], IL4, IL2, IL5 and IL13.
* 103295592 [MHC2] group (103295592 [MHC2], 103300442 [MHC2], 103303036 [MHC2], 103303037 [MHC2], 103303047 [MHC2], 103303048 [MHC2], 103303049 [MHC2], 103303050 [MHC2], 103304352 [MHC2], 103304353 [MHC2], 103304354 [MHC2], 103304486 [MHC2], 103304511 [MHC2], 103304514 [MHC2], 103304919 [MHC2], 129150533 [MHC2]) activates CD247.
* CD247 binds 103299676 [ZAP70].
* MAPK1/MAPK3 activates FOS by phosphorylation.
* FOS induces expression of TBX21, IFNG, IL12RB1/IL12RB2, GATA3, IL2RA, 114226821 [IL4R]/114228405 [IL4R], IL4, IL2, IL5 and IL13.
* NFKB1/RELA dissociates from NFKBIB/NFKBIA/NFKBIE.
* NFKB1/RELA induces expression of TBX21, IFNG, IL12RB1/IL12RB2, GATA3, IL2RA, 114226821 [IL4R]/114228405 [IL4R], IL4, IL2, IL5 and IL13.
* IL2 activates IL2RA group (IL2RA, IL2RB, METTL8, IL2RG).
* IL2RA group activates STAT5B/103293234 [STAT5A].
* IL2RA group binds JAK1/JAK3.
* STAT5B/103293234 [STAT5A] induces expression of GATA3, IL2RA, 114226821 [IL4R]/114228405 [IL4R], IL4 and IL2.
* MAPK14 group (MAPK14, MAPK13, MAPK12, MAPK11) activates JUN by phosphorylation.
* JUN induces expression of TBX21, IFNG, IL12RB1/IL12RB2, GATA3, IL2RA, 114226821 [IL4R]/114228405 [IL4R], IL4, IL2, IL5 and IL13.
* MAPK10/MAPK8/MAPK9 activates JUN by phosphorylation.
* IL4 activates 114226821 [IL4R]/114228405 [IL4R].
* 114226821 [IL4R]/114228405 [IL4R] activates STAT6.
* 114226821 [IL4R]/114228405 [IL4R] binds JAK1/JAK3.
* STAT6 induces expression of GATA3, IL2RA, 114226821 [IL4R]/114228405 [IL4R], IL4 and IL2.
* GATA3 induces expression of GATA3, IL2RA, 114226821 [IL4R]/114228405 [IL4R], IL4, IL2, IL5, IL13 and MAF.
* GATA3 inhibits TBX21.
* GATA3 represses expression of IL12RB1/IL12RB2.
* TBX21 induces expression of IFNG and IL12RB1/IL12RB2.
* TBX21 represses expression of GATA3 and IL4.
* TBX21 binds RUNX3.
* JAG1/JAG2 activates NOTCH1/NOTCH2.
* NOTCH1/NOTCH2 activates the complex of MAML3/MAML2/MAML1 + RBPJ/RBPJL.
* The complex of MAML3/MAML2/MAML1 + RBPJ/RBPJL induces expression of GATA3 and IL4.
* MAF induces expression of IL2RA, 114226821 [IL4R]/114228405 [IL4R] and IL4.

Genes
* PLCG1 (103303954): 1-phosphatidylinositol 4,5-bisphosphate phosphodiesterase gamma-1 [K01116; EC 3.1.4.11]
* NFKB1 (103299786): nuclear factor NF-kappa-B p105 subunit [K02580]
* NFKBIB (103284340): NF-kappa-B inhibitor beta isoform X2 [K02581]
* NOTCH1 (103296130): Notch 1 [K02599]
* PPP3CB (103289468): serine/threonine-protein phosphatase 2B catalytic subunit beta isoform isoform X1 [K04348; EC 3.1.3.16]
* PPP3CC (103295071): serine/threonine-protein phosphatase 2B catalytic subunit gamma isoform isoform X2 [K04348; EC 3.1.3.16]
* PPP3CA (103299789): protein phosphatase 3 catalytic subunit alpha [K04348; EC 3.1.3.16]
* MAPK1 (103287001): mitogen-activated protein kinase 1 isoform X1 [K04371; EC 2.7.11.24]
* MAPK3 (103296283): mitogen-activated protein kinase 3 [K04371; EC 2.7.11.24]
* FOS (103283560): protein c-Fos [K04379]
* MAPK10 (103287875): mitogen-activated protein kinase 10 isoform X1 [K04440; EC 2.7.11.24]
* MAPK8 (103292821): mitogen-activated protein kinase 8 isoform X1 [K04440; EC 2.7.11.24]
* MAPK9 (103301660): mitogen-activated protein kinase 9 isoform X2 [K04440; EC 2.7.11.24]
* MAPK14 (103295508): mitogen-activated protein kinase 14 isoform X3 [K04441; EC 2.7.11.24]
* MAPK13 (103295577): mitogen-activated protein kinase 13 [K04441; EC 2.7.11.24]
* MAPK12 (103298650): mitogen-activated protein kinase 12 [K04441; EC 2.7.11.24]
* MAPK11 (103298707): mitogen-activated protein kinase 11 isoform X1 [K04441; EC 2.7.11.24]
* NFATC1 (103304832): nuclear factor of activated T-cells, cytoplasmic 1 isoform X1 [K04446]
* JAK2 (103289149): tyrosine-protein kinase JAK2 isoform X2 [K04447; EC 2.7.10.2]
* JUN (103284067): transcription factor Jun [K04448]
* CHUK (103288473): inhibitor of nuclear factor kappa-B kinase subunit alpha isoform X1 [K04467; EC 2.7.11.10]
* IFNG (103292513): interferon gamma [K04687]
* NFKBIA (103301979): NF-kappa-B inhibitor alpha [K04734]
* RELA (103291087): transcription factor p65 isoform X1 [K04735]
* IL12RB1 (103299579): LOW QUALITY PROTEIN: interleukin-12 receptor subunit beta-1 [K05063]
* IL12RB2 (103284246): interleukin-12 receptor subunit beta-2 isoform X1 [K05064]
* IL2RA (103304881): interleukin-2 receptor subunit alpha [K05068]
* IL2RB (103288895): interleukin-2 receptor subunit beta [K05069]
* METTL8 (103283323): tRNA N(3)-methylcytidine methyltransferase METTL8, mitochondrial isoform X1 [K05070]
* IL2RG (103304360): cytokine receptor common subunit gamma [K05070]
* 114226821: interleukin-4 receptor subunit alpha-like [K05071]
* 114228405: LOW QUALITY PROTEIN: interleukin-4 receptor subunit alpha-like [K05071]
* IFNGR1 (103285013): interferon gamma receptor 1 [K05132]
* IFNGR2 (103289926): interferon gamma receptor 2 [K05133]
* IL12A (103286786): interleukin-12 subunit alpha [K05406]
* IL12B (103291598): interleukin-12 subunit beta [K05425]
* IL5 (103286870): interleukin-5 [K05428]
* IL2 (103287584): interleukin-2 [K05429]
* IL4 (103290101): interleukin-4 [K05430]
* IL13 (103290112): interleukin-13 [K05435]
* LCK (103300142): tyrosine-protein kinase Lck isoform X1 [K05856; EC 2.7.10.2]
* NFKBIE (103296618): NF-kappa-B inhibitor epsilon [K05872]
* DLL3 (103284704): delta [K06051]
* DLL4 (103287326): delta [K06051]
* DLL1 (103304036): delta [K06051]
* JAG1 (103285675): protein jagged-1 isoform X1 [K06052]
* RBPJ (103285017): recombining binding protein suppressor of hairless isoform X3 [K06053]
* RBPJL (103301758): recombining binding protein suppressor of hairless-like protein isoform X1 [K06053]
* MAML3 (103287943): mastermind [K06061]
* MAML2 (103292950): mastermind [K06061]
* MAML1 (103301686): mastermind [K06061]
* PPP3R2 (103286378): calcineurin subunit B type 2 [K06268]
* PPP3R1 (103291470): calcineurin subunit B type 1 [K06268]
* 103293741: T-cell surface glycoprotein CD3 delta chain [K06450]
* 103293819: T-cell surface glycoprotein CD3 epsilon chain [K06451]
* 103293740: T-cell surface glycoprotein CD3 gamma chain [K06452]
* CD247 (103296565): T-cell surface glycoprotein CD3 zeta chain [K06453]
* CD4 (103289023): T-cell surface glycoprotein CD4 [K06454]
* 103295592: MHC class II antigen [K06752]
* 103300442: MHC class II antigen [K06752]
* 103303036: MHC class II antigen [K06752]
* 103303037: MHC class II antigen [K06752]
* 103303047: MHC class II antigen [K06752]
* 103303048: MHC class II antigen [K06752]
* 103303049: MHC class II antigen [K06752]
* 103303050: MHC class II antigen [K06752]
* 103304352: MHC class II antigen [K06752]
* 103304353: MHC class II antigen [K06752]
* 103304354: MHC class II antigen [K06752]
* 103304486: MHC class II antigen [K06752]
* 103304511: MHC class II antigen [K06752]
* 103304514: MHC class II antigen [K06752]
* 103304919: MHC class II antigen [K06752]
* 129150533: MHC class II antigen [K06752]
* IKBKB (103288179): inhibitor of nuclear factor kappa-B kinase subunit beta [K07209; EC 2.7.11.10]
* IKBKG (103302255): NF-kappa-B essential modulator [K07210]
* 103299676: tyrosine-protein kinase ZAP-70 [K07360; EC 2.7.10.2]
* LAT (103300825): linker for activation of T-cells family member 1 [K07362]
* MAF (103284727): transcription factor Maf [K09035]
* RUNX3 (103292069): runt-related transcription factor 3 [K09279]
* TBX21 (103297180): T-box protein 21 [K10166]
* JAK1 (103284092): tyrosine-protein kinase JAK1 [K11217; EC 2.7.10.2]
* JAK3 (103299558): tyrosine-protein kinase JAK3 [K11218; EC 2.7.10.2]
* TYK2 (103301133): non-receptor tyrosine-protein kinase TYK2 isoform X1 [K11219; EC 2.7.10.2]
* STAT1 (103290572): signal transducer and activator of transcription 1-alpha/beta isoform X1 [K11220]
* STAT4 (103290571): signal transducer and activator of transcription 4 [K11222]
* 103293234: signal transducer and activator of transcription 5A isoform X1 [K11223]
* STAT5B (103293235): signal transducer and activator of transcription 5B isoform X1 [K11224]
* STAT6 (103292452): signal transducer and activator of transcription 6 isoform X2 [K11225]
* NFATC2 (103285754): nuclear factor of activated T-cells, cytoplasmic 2 [K17332]
* NFATC3 (103284606): nuclear factor of activated T-cells, cytoplasmic 3 isoform X1 [K17333]
* GATA3 (103298595): GATA-binding protein 3 [K17895]
* PRKCQ (103298591): protein kinase C theta type [K18052; EC 2.7.11.13]
* NOTCH2 (103291357): Notch 2 [K20994]
* NOTCH3 (103300913): Notch 3 [K20995]
* JAG2 (103301819): jagged-2 [K21635]
